MapMan bin: Protein homeostasis > ubiquitin-proteasome system > 26S proteasome > 19S regulatory particle > ATPase components > regulatory component RPT6
Species: Glycine max
Database: MapMan bin assignment (PLAZA 5.0)
Identifier: 19.2.5.2.1.6
Parent bin: Protein homeostasis > ubiquitin-proteasome system > 26S proteasome > 19S regulatory particle > ATPase components

Genes assigned to this bin (2):
- LOC100812783 (26S protease regulatory subunit 8 homolog A-like)
- LOC100776268 (26S protease regulatory subunit 8 homolog A-like)
